One subsystem of 16bestgem Pythium ultimum, a genome-scale metabolic model of Globisporangium ultimum: 5 reactions and 21 genes.

1. CDPREDUCT-RXN
   CDP + a reduced thioredoxin -> dCDP + an oxidized thioredoxin + H2O  (cytosol)
   Genes: (PYU1_T004828) or (PYU1_T000753) or (PYU1_T006689) or (PYU1_T012864)

2. nucleoside diphosphate kinase
   ATP + dCDP -> ADP + dCTP  (cytosol)
   Genes: (PYU1_T004828) or (PYU1_T007013) or (PYU1_T001644) or (PYU1_T010956) or (PYU1_T013203) or (PYU1_T000058) or (PYU1_T009159) or (PYU1_T000649) or (PYU1_T013123) or (PYU1_T014407)

3. 5,10-Methylenetetrahydrofolate:dUMP C-methyltransferase
   a 5,10-methylenetetrahydrofolate + dUMP -> dTMP + a 7,8-dihydrofolate  (cytosol)
   Genes: (PYU1_T010493) or (PYU1_T013367) or (PYU1_T002256) or (PYU1_T013934) or (PYU1_T001669) or (PYU1_T005891) or (PYU1_T006895)

4. ATP:dTMP phosphotransferase
   ATP + dTMP -> ADP + dTDP  (cytosol)
   Genes: PYU1_T004776

5. nucleoside diphosphate kinase
   ATP + dTDP -> dTTP + ADP  (cytosol)
   Genes: (PYU1_T013203) or (PYU1_T001644) or (PYU1_T000058) or (PYU1_T010956) or (PYU1_T004828) or (PYU1_T007013) or (PYU1_T009159) or (PYU1_T000649) or (PYU1_T013123) or (PYU1_T014407)

Genes: PYU1_T004828, PYU1_T000753, PYU1_T006689, PYU1_T012864, PYU1_T007013, PYU1_T001644, PYU1_T010956, PYU1_T013203, PYU1_T000058, PYU1_T009159, PYU1_T000649, PYU1_T013123, PYU1_T014407, PYU1_T004776, PYU1_T010493, PYU1_T013367, PYU1_T002256, PYU1_T013934, PYU1_T001669, PYU1_T005891, PYU1_T006895

Subsystem: pyrimidine deoxyribonucleotides de novo biosynthesis IV